Organism: Bifidobacterium moukalabense DSM 27321. Proteins placed by automatic annotation (unreviewed entries).

Member: tRNA (guanine(46)-N(7))-methyltransferase (EC 2.1.1.33). Genes: trmB (BMOU_1809, W4N8Y7)
  guanosine(46) in tRNA + S-adenosyl-L-methionine = N(7)-methylguanosine(46) in tRNA + S-adenosyl-L-homocysteine [RHEA:42708]

Pathway: N(7)-methylguanine-tRNA biosynthesis (trna modification) in Bifidobacterium moukalabense DSM 27321.
